A KEGG organism pathway
Organism: Marmota marmota marmota (Alpine marmot) (Eukaryotes > Animals > Mammals > Rodents)
Derived from the reference map by orthology, which does not show that the pathway is active here.

Interactions and regulation (reference wiring, genes placed by orthology)
* Prostaglandin E2 activates Ptger2/Ptger4.
* Ptger2/Ptger4 activates Gnas/107137583 [GNAS].
* Gnas/107137583 [GNAS] activates Adcy1 group (Adcy1, Adcy2, Adcy3, Adcy4, Adcy5, Adcy6, Adcy7, Adcy8, Adcy9).
* Adcy1 group activates 3',5'-Cyclic AMP.
* 3',5'-Cyclic AMP activates Prkaca/Prkacb/107135580 [PKA].
* Prkaca/Prkacb/107135580 [PKA] activates Trpv1 by phosphorylation.
* Prkaca/Prkacb/107135580 [PKA] indirectly activates Trpv4.
* Prkaca/Prkacb/107135580 [PKA] indirectly inhibits Trpm8.
* Serotonin activates Htr2b/Htr2a/Htr2c.
* Htr2b/Htr2a/Htr2c activates 107148216 [GNAQ].
* 107148216 [GNAQ] activates Pla2g4d group (Pla2g4d, Pla2g4e, Pla2g4f, Pla2g4b, Pla2g4a, Pla2g4c, Pla2g6) and Plcb3 group (Plcb3, Plcb2, Plcb1, 107145524 [PLCB]).
* Pla2g4d group activates Arachidonate.
* Plcb3 group activates D-myo-Inositol 1,4,5-trisphosphate and Diacylglycerol.
* D-myo-Inositol 1,4,5-trisphosphate activates Itpr1/Itpr2/Itpr3.
* Diacylglycerol activates Prkce.
* Prkce activates Ppp1cb group (Ppp1cb, Ppp1cc, Ppp1ca, 107149865 [PPP1C]) and Trpv1.
* Prkce activates Trpa1 by phosphorylation.
* Ppp1cb group inhibits Trpm8 by dephosphorylation.
* Kng1 activates Bdkrb1/Bdkrb2.
* Bdkrb1/Bdkrb2 activates 107148216 [GNAQ].
* Pla2g4d group activates Arachidonate/(5Z,7E,9E,14Z,17Z)-Icosapentaenoate and Lysophospholipid.
* Arachidonate/(5Z,7E,9E,14Z,17Z)-Icosapentaenoate inhibits Trpm8.
* Lysophospholipid activates Trpm8.
* 5,6-EET/8,9-EET activates Trpv4.
* F2rl1 activates 107148216 [GNAQ].
* Diacylglycerol activates Prkca group (Prkca, Prkcb, Prkcg, Prkcd, Prkce, Prkch, Prkcq).
* Prkca group activates Trpv4 by phosphorylation.
* Histamine activates Hrh1.
* Hrh1 activates 107148216 [GNAQ].
* ATP activates P2ry2.
* P2ry2 activates 107148216 [GNAQ].
* Calcium cation activates Prkce and Trpa1.
* 12(S)-HPETE activates Trpv1.
* H+ activates Trpv1 and Asic1 group (Asic1, Asic2, Asic3, Asic4, Asic5).
* Calcium cation activates Trpv1 and Calm2 group (Calm2, Calml4, Calm1, Calm3, Calml6, 107150315 [CALM], 107150317 [CALM], 107153315 [CALM]).
* Calm2 group activates Camk2d group (Camk2d, Camk2a, Camk2b, Camk2g).
* Camk2d group activates Trpv1 by phosphorylation.
* Capsaicin activates Trpv1.
* 12(S)-HPETE/15(S)-HPETE/5(S)-HETE activates Trpv1.
* Phorbol activates Trpv4.
* Il1b activates Il1r1/Il1rap.
* Il1r1/Il1rap indirectly activates Map2k6/107157178 [MAP2K3].
* Map2k6/107157178 [MAP2K3] activates Mapk14 group (Mapk14, Mapk13, Mapk8, Mapk10, Mapk9, 107134469 [P38], 107134485 [P38], 107160230 [P38], 107144171 [JNK]).
* Mapk14 group indirectly activates Trpv1.
* Resiniferatoxin activates Trpv1.
* N-Arachidonyldopamine activates Trpv1.
* Anandamide activates Trpv1.
* Ethanol activates Trpv1.
* Igf1 activates Trpv2.
* (-)-Menthol activates Trpm8.
* Icilin activates Trpm8.
* 1,8-Cineole activates Trpm8.
* Cinnamaldehyde activates Trpa1.
* Allyl isothiocyanate activates Trpa1.
* Allicin activates Trpa1.
* Ngf activates Ntrk1.
* Ntrk1 activates Plcg1/Plcg2 and Pik3cb group (Pik3cb, Pik3ca, Pik3cd, Pik3r1, Pik3r3, Pik3r2).
* Pik3cb group activates Prkcd.
* Plcg1/Plcg2 activates Diacylglycerol and D-myo-Inositol 1,4,5-trisphosphate.
* Prkce activates Trpv1 by phosphorylation.
* Trpv1 indirectly activates Trpv1.
* (+)-Camphor/(-)-Camphor activates Trpv3.
* 2-Aminoethyl diphenylborinate activates Trpv3.
* Icilin activates Trpa1.

Genes
* 107158059: LOW QUALITY PROTEIN: polyunsaturated fatty acid (12S)/(13S)-lipoxygenase, epidermal-type-like [K00458; EC 1.13.11.31]
* Alox12 (107158101): polyunsaturated fatty acid lipoxygenase ALOX12 isoform X2 [K00458; EC 1.13.11.31]
* Pik3cb (107143149): phosphatidylinositol 4,5-bisphosphate 3-kinase catalytic subunit beta isoform isoform X1 [K00922; EC 2.7.1.153]
* Pik3ca (107149519): phosphatidylinositol 4,5-bisphosphate 3-kinase catalytic subunit alpha isoform [K00922; EC 2.7.1.153]
* Pik3cd (107155522): phosphatidylinositol 4,5-bisphosphate 3-kinase catalytic subunit delta isoform isoform X1 [K00922; EC 2.7.1.153]
* Plcg1 (107138082): 1-phosphatidylinositol 4,5-bisphosphate phosphodiesterase gamma-1 [K01116; EC 3.1.4.11]
* Calm2 (107137302): calmodulin-2 isoform X1 [K02183]
* Calml4 (107137985): LOW QUALITY PROTEIN: calmodulin-like protein 4 [K02183]
* Calm1 (107149860): calmodulin-1 [K02183]
* 107150315: calmodulin-like [K02183]
* 107150317: calmodulin-like protein 3 [K02183]
* Calm3 (107151326): calmodulin-3 [K02183]
* 107153315: calmodulin-like [K02183]
* Calml6 (107155450): calmodulin-like protein 6 [K02183]
* Ngf (107156186): nerve growth factor, beta [K02582]
* Pik3r1 (107139438): phosphatidylinositol 3-kinase regulatory subunit alpha isoform X2 [K02649]
* Pik3r3 (107141811): phosphatidylinositol 3-kinase regulatory subunit gamma [K02649]
* Pik3r2 (107145061): phosphatidylinositol 3-kinase regulatory subunit beta [K02649]
* Prkca (107158309): protein kinase C alpha type [K02677; EC 2.7.11.13]
* Ntrk1 (107156672): high affinity nerve growth factor receptor [K03176; EC 2.7.10.1]
* Kng1 (107154354): kininogen-1 isoform X3 [K03898]
* Bdkrb1 (107145699): B1 bradykinin receptor [K03915]
* Bdkrb2 (107150360): B2 bradykinin receptor [K03916]
* Hrh1 (107150081): histamine receptor H1 [K04149]
* Htr2b (107138783): 5-hydroxytryptamine receptor 2 [K04157]
* Htr2a (107140863): 5-hydroxytryptamine receptor 2 [K04157]
* Htr2c (107152477): 5-hydroxytryptamine receptor 2 [K04157]
* F2rl1 (107152376): coagulation factor II (thrombin) receptor-like 1 [K04234]
* Ptger2 (107138275): prostaglandin E2 receptor EP2 subtype isoform X1 [K04259]
* Ptger4 (107146403): prostaglandin E2 receptor EP4 subtype [K04261]
* P2ry2 (107135541): P2Y purinoceptor 2 [K04269]
* 107135580: cAMP-dependent protein kinase catalytic subunit beta [K04345; EC 2.7.11.11]
* Prkaca (107144974): cAMP-dependent protein kinase catalytic subunit alpha [K04345; EC 2.7.11.11]
* Prkacb (107158295): cAMP-dependent protein kinase catalytic subunit beta isoform X1 [K04345; EC 2.7.11.11]
* Il1r1 (107158523): interleukin 1 receptor type I [K04386]
* 107157178: dual specificity mitogen-activated protein kinase kinase 3 isoform X1 [K04432; EC 2.7.12.2]
* Map2k6 (107157181): dual specificity mitogen-activated protein kinase kinase 6 isoform X2 [K04433; EC 2.7.12.2]
* 107144171: LOW QUALITY PROTEIN: mitogen-activated protein kinase 8-like [K04440; EC 2.7.11.24]
* Mapk8 (107153372): mitogen-activated protein kinase 8 isoform X1 [K04440; EC 2.7.11.24]
* Mapk10 (107153644): mitogen-activated protein kinase 10 isoform X1 [K04440; EC 2.7.11.24]
* Mapk9 (107159793): mitogen-activated protein kinase 9 isoform X1 [K04440; EC 2.7.11.24]
* 107134469: mitogen-activated protein kinase 12 isoform X1 [K04441; EC 2.7.11.24]
* 107134485: mitogen-activated protein kinase 11 [K04441; EC 2.7.11.24]
* Mapk14 (107143838): mitogen-activated protein kinase 14 isoform X1 [K04441; EC 2.7.11.24]
* Mapk13 (107143841): mitogen-activated protein kinase 13 isoform X3 [K04441; EC 2.7.11.24]
* 107160230: mitogen-activated protein kinase 12-like isoform X1 [K04441; EC 2.7.11.24]
* Camk2d (107141405): calcium/calmodulin-dependent protein kinase type II subunit delta isoform X9 [K04515; EC 2.7.11.17]
* Camk2a (107142680): calcium/calmodulin-dependent protein kinase type II subunit alpha isoform X1 [K04515; EC 2.7.11.17]
* Camk2b (107146068): calcium/calmodulin-dependent protein kinase type II subunit beta isoform X1 [K04515; EC 2.7.11.17]
* Camk2g (107158156): calcium/calmodulin-dependent protein kinase type II subunit gamma isoform X1 [K04515; EC 2.7.11.17]
* Il1b (107154164): interleukin-1 beta [K04519]
* Gnas (107137572): neuroendocrine secretory protein 55 [K04632]
* 107137583: guanine nucleotide-binding protein G(s) subunit alpha [K04632]
* 107148216: guanine nucleotide-binding protein G(q) subunit alpha [K04634]
* Il1rap (107154380): interleukin 1 receptor accessory protein [K04723]
* Asic2 (107155305): acid-sensing ion channel 2 [K04828]
* Asic1 (107148859): acid-sensing ion channel 1 isoform X2 [K04829]
* Asic3 (107148935): acid-sensing ion channel 3 isoform X3 [K04830]
* Asic4 (107138482): acid-sensing ion channel 4 [K04831]
* Asic5 (107141285): acid-sensing ion channel 5 isoform X1 [K04832]
* Itpr1 (107150041): inositol 1,4,5-trisphosphate receptor type 1 isoform X11 [K04958]
* Itpr2 (107152732): inositol 1,4,5-trisphosphate receptor type 2 isoform X2 [K04959]
* Itpr3 (107143606): inositol 1,4,5-trisphosphate receptor type 3 isoform X1 [K04960]
* Trpv2 (107160175): transient receptor potential cation channel subfamily V member 2 isoform X1 [K04971]
* Trpv3 (107159324): transient receptor potential cation channel subfamily V member 3 [K04972]
* Trpv4 (107154634): transient receptor potential cation channel subfamily V member 4 [K04973]
* Trpm8 (107138821): transient receptor potential cation channel subfamily M member 8 isoform X1 [K04983]
* Trpa1 (107142282): transient receptor potential cation channel subfamily A member 1 isoform X1 [K04984]
* Trpv1 (107159398): transient receptor potential cation channel subfamily V member 1 [K05222]
* Igf1 (107139962): insulin-like growth factor I isoform X1 [K05459]
* Plcb3 (107135966): 1-phosphatidylinositol 4,5-bisphosphate phosphodiesterase beta-3 isoform X1 [K05858; EC 3.1.4.11]
* Plcb2 (107138232): 1-phosphatidylinositol 4,5-bisphosphate phosphodiesterase beta-2 isoform X1 [K05858; EC 3.1.4.11]
* Plcb1 (107145453): 1-phosphatidylinositol 4,5-bisphosphate phosphodiesterase beta-1 [K05858; EC 3.1.4.11]
* 107145524: 1-phosphatidylinositol 4,5-bisphosphate phosphodiesterase beta-4 isoform X3 [K05858; EC 3.1.4.11]
* Plcg2 (107150868): 1-phosphatidylinositol 4,5-bisphosphate phosphodiesterase gamma-2 isoform X2 [K05859; EC 3.1.4.11]
* Prkcd (107149626): protein kinase C delta type isoform X4 [K06068; EC 2.7.11.13]
* Ppp1cb (107137392): serine/threonine-protein phosphatase PP1-beta catalytic subunit [K06269; EC 3.1.3.16]
* 107149865: serine/threonine-protein phosphatase PP1-beta catalytic subunit [K06269; EC 3.1.3.16]
* Ppp1cc (107156435): serine/threonine-protein phosphatase PP1-gamma catalytic subunit [K06269; EC 3.1.3.16]
* Ppp1ca (107157002): serine/threonine-protein phosphatase PP1-alpha catalytic subunit [K06269; EC 3.1.3.16]
* 107149731: cytochrome P450 2C55 [K07413; EC 1.14.14.1]
* 107149732: cytochrome P450 2C9-like isoform X4 [K07413; EC 1.14.14.1]
* 107149742: cytochrome P450 2C18-like isoform X1 [K07413; EC 1.14.14.1]
* 107149743: cytochrome P450 2C21-like [K07413; EC 1.14.14.1]
* 107141706: cytochrome P450 2J2 isoform X1 [K07418; EC 1.14.14.1, 1.14.14.73, 1.14.14.74, 1.14.14.75]
* 107141795: cytochrome P450 4A6-like isoform X2 [K07425; EC 1.14.14.80]
* 107141796: cytochrome P450 4A11-like isoform X1 [K07425; EC 1.14.14.80]
* Adcy1 (107146235): adenylate cyclase type 1 [K08041; EC 4.6.1.1]
* Adcy2 (107146314): adenylate cyclase type 2 [K08042; EC 4.6.1.1]
* Adcy3 (107137043): adenylate cyclase type 3 isoform X1 [K08043; EC 4.6.1.1]
* Adcy4 (107147463): adenylate cyclase type 4 isoform X1 [K08044; EC 4.6.1.1]
* Adcy5 (107143106): adenylate cyclase type 5 [K08045; EC 4.6.1.1]
* Adcy6 (107148587): adenylate cyclase type 6 isoform X2 [K08046; EC 4.6.1.1]
* Adcy7 (107144878): adenylate cyclase type 7 isoform X1 [K08047; EC 4.6.1.1]
* Adcy8 (107143016): adenylate cyclase type 8 isoform X1 [K08048; EC 4.6.1.1]
* Adcy9 (107146665): adenylate cyclase type 9 [K08049; EC 4.6.1.1]
* Pla2g4d (107137643): cytosolic phospholipase A2 delta [K16342; EC 3.1.1.4]
* Pla2g4e (107137645): cytosolic phospholipase A2 epsilon isoform X1 [K16342; EC 3.1.1.4]
* Pla2g4f (107138189): cytosolic phospholipase A2 zeta isoform X1 [K16342; EC 3.1.1.4]
* Pla2g4b (107138195): cytosolic phospholipase A2 beta [K16342; EC 3.1.1.4]
* Pla2g4a (107147293): cytosolic phospholipase A2 [K16342; EC 3.1.1.4]
* Pla2g4c (107151580): cytosolic phospholipase A2 gamma isoform X1 [K16342; EC 3.1.1.4]
* Pla2g6 (107139867): 85/88 kDa calcium-independent phospholipase A2 isoform X1 [K16343; EC 3.1.1.4]
* Prkce (107137311): protein kinase C epsilon type isoform X1 [K18050; EC 2.7.11.13]
* Prkch (107145883): protein kinase C eta type [K18051; EC 2.7.11.13]
* Prkcq (107150218): protein kinase C theta type isoform X1 [K18052; EC 2.7.11.13]
* Prkcb (107146552): protein kinase C beta type isoform X1 [K19662; EC 2.7.11.13]
* Prkcg (107158898): protein kinase C gamma type [K19663; EC 2.7.11.13]

This pathway is Inflammatory mediator regulation of TRP channels - Marmota marmota marmota (Alpine marmot).
KEGG pathway mmma04750
Class: Organismal Systems > Sensory system
